Phosphatidylglycerol biosynthesis in Paenibacillus nuruki

Class: Phospholipid metabolism. Proteins placed by automatic annotation (unreviewed entries).

Sub-pathway: phosphatidylglycerol from CDP-diacylglycerol
Step 1 of 2: CDP-diacylglycerol--glycerol-3-phosphate 1-phosphatidyltransferase (EC 2.7.8.5). Genes: pgsA (PTI45_01897, A0A1E3L453)
  a CDP-1,2-diacyl-sn-glycerol + sn-glycerol 3-phosphate = a 1,2-diacyl-sn-glycero-3-phospho-(1'-sn-glycero-3'-phosphate) + CMP + H(+) [RHEA:12593]
